Organism: Chryseobacterium ureilyticum. Proteins placed by automatic annotation (unreviewed entries).

Sub-pathway: L-valine from pyruvate
Step 1 of 4: acetolactate synthase (EC 2.2.1.6). Genes: SAMN05421786_105188 (A0A1N7PI40)
  2 pyruvate + H(+) = (2S)-2-acetolactate + CO2 [RHEA:25249]
Step 3 of 4: dihydroxy-acid dehydratase (EC 4.2.1.9). Genes: ilvD (SAMN05421786_105187, A0A1N7PHB1)
  (2R,3R)-2,3-dihydroxy-3-methylpentanoate = (S)-3-methyl-2-oxopentanoate + H2O [RHEA:27694]
  (2R)-2,3-dihydroxy-3-methylbutanoate = 3-methyl-2-oxobutanoate + H2O [RHEA:24809]
Step 4 of 4: branched-chain-amino-acid transaminase (EC 2.6.1.42). Genes: SAMN05421786_10457 (A0A1N7NTQ3)
  L-leucine + 2-oxoglutarate = 4-methyl-2-oxopentanoate + L-glutamate [RHEA:18321]
  L-isoleucine + 2-oxoglutarate = (S)-3-methyl-2-oxopentanoate + L-glutamate [RHEA:24801]
  L-valine + 2-oxoglutarate = 3-methyl-2-oxobutanoate + L-glutamate [RHEA:24813]
Step 4 of 4: branched-chain-amino-acid transaminase (EC 2.6.1.42). Genes: ilvE (SAMN05421786_105186, A0A1N7PI10)
  L-valine + 2-oxoglutarate = 3-methyl-2-oxobutanoate + L-glutamate [RHEA:24813]
  L-isoleucine + 2-oxoglutarate = (S)-3-methyl-2-oxopentanoate + L-glutamate [RHEA:24801]
  L-leucine + 2-oxoglutarate = 4-methyl-2-oxopentanoate + L-glutamate [RHEA:18321]

Not placed at a step:
Other members. Genes: SAMN05421786_105190 (A0A1N7PI65)

Pathway: L-valine biosynthesis (amino-acid biosynthesis) in Chryseobacterium ureilyticum.
